Biotin biosynthesis in Azoarcus indigens

Class: Cofactor biosynthesis. Proteins placed by automatic annotation (unreviewed entries).

Sub-pathway: 7,8-diaminononanoate from 8-amino-7-oxononanoate (SAM route)
Step 1 of 1: adenosylmethionine--8-amino-7-oxononanoate transaminase (EC 2.6.1.62). Genes: bioA (C7389_13025, A0A4R6DKX2)
  (8S)-8-amino-7-oxononanoate + S-adenosyl-L-methionine = S-adenosyl-4-methylsulfanyl-2-oxobutanoate + (7R,8S)-7,8-diammoniononanoate [RHEA:16861]

Sub-pathway: biotin from 7,8-diaminononanoate
Step 1 of 2: dethiobiotin synthase (EC 6.3.3.3). Genes: bioD (C7389_13029, A0A4R6DMH8)
  (7R,8S)-7,8-diammoniononanoate + CO2 + ATP = (4R,5S)-dethiobiotin + ADP + phosphate + 3 H(+) [RHEA:15805]
Step 2 of 2: biotin synthase (EC 2.8.1.6). Genes: bioB (C7389_11981, A0A4R6DR66)
  (4R,5S)-dethiobiotin + (sulfur carrier)-SH + 2 reduced [2Fe-2S]-[ferredoxin] + 2 S-adenosyl-L-methionine = (sulfur carrier)-H + biotin + 2 5'-deoxyadenosine + 2 L-methionine + 2 oxidized [2Fe-2S]-[ferredoxin] [RHEA:22060]

Not placed at a step:
Member: malonyl-[acyl-carrier protein] O-methyltransferase (EC 2.1.1.197). Genes: bioC (C7389_13028, A0A4R6DMV9), bioC (C7389_11980, A0A4R6DRA1)
  malonyl-[ACP] + S-adenosyl-L-methionine = malonyl-[ACP] methyl ester + S-adenosyl-L-homocysteine [RHEA:17105]
Member: 8-amino-7-oxononanoate synthase (EC 2.3.1.47). Genes: bioF (C7389_13026, A0A4R6DKW9)
  6-carboxyhexanoyl-[ACP] + L-alanine + H(+) = (8S)-8-amino-7-oxononanoate + holo-[ACP] + CO2 [RHEA:42288]
